# Lipopolysaccharide biosynthesis - Oceanihabitans sp. IOP_32
KEGG pathway oci00540
Organism: Oceanihabitans sp. IOP_32 (Prokaryotes > Bacteria > Bacteroidota > Oceanihabitans)
Projected from a reference pathway through KEGG orthologs, so not all of it need apply to this organism.
Only part of this genome's gene assignments is listed here.
Class: Metabolism > Glycan biosynthesis and metabolism

## KDO2-lipid A biosynthesis, Raetz pathway, LpxL-LpxM type (module M00060, partly present)
1. UDP-N-acetyl-alpha-D-glucosamine => UDP-3-O-(3-hydroxytetradecanoyl)-N-acetylglucosamine. (3R)-3-Hydroxytetradecanoyl-[acyl-carrier protein] + UDP-N-acetyl-alpha-D-glucosamine <=> Acyl-carrier protein + UDP-3-O-(3-hydroxytetradecanoyl)-N-acetylglucosamine (R04567, EC 2.3.1.129). Catalysed by UDP-N-acetylglucosamine acyltransferase: lpxA (FEZ18_13875).
2. UDP-3-O-(3-hydroxytetradecanoyl)-N-acetylglucosamine => UDP-3-O-(3-hydroxytetradecanoyl)-D-glucosamine. UDP-3-O-(3-hydroxytetradecanoyl)-N-acetylglucosamine + H2O <=> UDP-3-O-(3-hydroxytetradecanoyl)-D-glucosamine + Acetate (R04587, EC 3.5.1.108). Catalysed by UDP-3-O-[3-hydroxymyristoyl] N-acetylglucosamine deacetylase / 3-hydroxyacyl-[acyl-carrier-protein] dehydratase: FEZ18_13870.
3. UDP-3-O-(3-hydroxytetradecanoyl)-D-glucosamine => UDP-2,3-bis(3-hydroxytetradecanoyl)glucosamine. UDP-3-O-(3-hydroxytetradecanoyl)-D-glucosamine + (3R)-3-Hydroxytetradecanoyl-[acyl-carrier protein] <=> UDP-2,3-bis(3-hydroxytetradecanoyl)glucosamine + Acyl-carrier protein (R04550, EC 2.3.1.191). Catalysed by UDP-3-O-[3-hydroxymyristoyl] glucosamine N-acyltransferase: lpxD (FEZ18_10540), lpxD (FEZ18_13865), FEZ18_13885.
4. UDP-2,3-bis(3-hydroxytetradecanoyl)glucosamine => Lipid X. UDP-2,3-bis(3-hydroxytetradecanoyl)glucosamine + H2O <=> UMP + Lipid X (R04549, EC 3.6.1.54). Catalysed by UDP-2,3-diacylglucosamine hydrolase: FEZ18_07200.
5. UDP-2,3-bis(3-hydroxytetradecanoyl)glucosamine + Lipid X => Lipid A disaccharide. UDP-2,3-bis(3-hydroxytetradecanoyl)glucosamine + Lipid X <=> UDP + Lipid A disaccharide (R04606, EC 2.4.1.182). Catalysed by lipid-A-disaccharide synthase: lpxB (FEZ18_03635).
6. Lipid A disaccharide => 2,3,2'3'-Tetrakis(3-hydroxytetradecanoyl)-D-glucosaminyl-1,6-beta-D-glucosamine 1,4'-bisphosphate. ATP + Lipid A disaccharide <=> ADP + 2,3,2'3'-Tetrakis(3-hydroxytetradecanoyl)-D-glucosaminyl-1,6-beta-D-glucosamine 1,4'-bisphosphate (R04657, EC 2.7.1.130). Catalysed by tetraacyldisaccharide 4'-kinase: lpxK (FEZ18_12385).
7. 2,3,2'3'-Tetrakis(3-hydroxytetradecanoyl)-D-glucosaminyl-1,6-beta-D-glucosamine 1,4'-bisphosphate => 3-Deoxy-D-manno-octulosonyl-lipid IV(A). 2,3,2'3'-Tetrakis(3-hydroxytetradecanoyl)-D-glucosaminyl-1,6-beta-D-glucosamine 1,4'-bisphosphate + CMP-3-deoxy-D-manno-octulosonate <=> 3-Deoxy-D-manno-octulosonyl-lipid IV(A) + CMP (R04658, EC 2.4.99.12). Catalysed by 3-deoxy-D-manno-octulosonic-acid transferase: FEZ18_09740.
8. 3-Deoxy-D-manno-octulosonyl-lipid IV(A) => KDO2-lipid IVA. 3-Deoxy-D-manno-octulosonyl-lipid IV(A) + CMP-3-deoxy-D-manno-octulosonate <=> KDO2-lipid IVA + CMP (R05074, EC 2.4.99.13). Catalysed by 3-deoxy-D-manno-octulosonic-acid transferase: FEZ18_09740.
9. KDO2-lipid IVA => Lauroyl-KDO2-lipid IV(A). Dodecanoyl-[acyl-carrier protein] + KDO2-lipid IVA <=> Lauroyl-KDO2-lipid IV(A) + Acyl-carrier protein (R05146, EC 2.3.1.241). Catalysed by Kdo2-lipid IVA lauroyltransferase/acyltransferase: FEZ18_00610.
10. Lauroyl-KDO2-lipid IV(A) => KDO2-lipid A. Reaction R05075.

## Further reactions
* Octadecanoyl-[acyl-carrier protein] + H. pylori KDO2-lipid IVA <=> Stearoyl-KDO2-lipid IVA + Acyl-carrier protein (R12193, EC 2.3.1.-). Catalysed by Kdo2-lipid IVA lauroyltransferase/acyltransferase: FEZ18_00610.
* 3-Deoxy-D-manno-octulosonyl-lipid IV(A) + CMP-3-deoxy-D-manno-octulosonate <=> Di[3-deoxy-D-manno-octulosonyl]-lipid IV(A) + CMP (R06285, EC 2.4.99.13). Catalysed by 3-deoxy-D-manno-octulosonic-acid transferase: FEZ18_09740.

## Other genes on the map
* FEZ18_00490: glycosyltransferase family 9 protein [K02843; EC 2.4.99.24]
* FEZ18_06280: O-antigen ligase family protein [K02847; EC 2.4.99.26]
* FEZ18_13065: glycosyltransferase family 9 protein [K02849; EC 2.4.99.25]
